Pathway: Other glycan degradation - Weissella soli
KEGG pathway wso00511
Organism: Weissella soli (Prokaryotes > Bacteria > Bacilli > Weissella)
Derived from the reference map by orthology, which does not show that the pathway is active here.
Only part of this genome's gene assignments is listed here.
Class: Metabolism > Glycan biosynthesis and metabolism

## Genes
  ebgA (WSWS_01515): Beta-galactosidase [K01190; EC 3.2.1.23]
